Organism: Frigidibacter albus. Proteins placed by automatic annotation (unreviewed entries).

Sub-pathway: 2-oxobutanoate from L-threonine
Step 1 of 1: threonine ammonia-lyase (EC 4.3.1.19). Genes: ilvA (GS660_10745, A0A6L8VJR7)
  L-threonine = 2-oxobutanoate + NH4(+) [RHEA:22108]

Sub-pathway: 2-oxobutanoate from pyruvate
Step 1 of 3: (R)-citramalate synthase (EC 2.3.3.21). Genes: GS660_02975 (A0A6L8VFJ4)
  pyruvate + acetyl-CoA + H2O = (3R)-citramalate + CoA + H(+) [RHEA:19045]

Sub-pathway: L-isoleucine from 2-oxobutanoate
Step 1 of 4: acetolactate synthase (EC 2.2.1.6). Genes: ilvN (GS660_15895, A0A6L8VJN9), GS660_15905 (A0A6L8VN36)
  2 pyruvate + H(+) = (2S)-2-acetolactate + CO2 [RHEA:25249]
Step 2 of 4: ketol-acid reductoisomerase (NADP(+)) (EC 1.1.1.86); ketol-acid reductoisomerase [NAD(P)(+)] (EC 1.1.1.383). Genes: ilvC (GS660_13220, A0A6L8VHY5)
  (2R)-2,3-dihydroxy-3-methylbutanoate + NADP(+) = (2S)-2-acetolactate + NADPH + H(+) [RHEA:22068]
  (2R,3R)-2,3-dihydroxy-3-methylpentanoate + NADP(+) = (S)-2-ethyl-2-hydroxy-3-oxobutanoate + NADPH + H(+) [RHEA:13493]
Step 3 of 4: dihydroxy-acid dehydratase (EC 4.2.1.9). Genes: ilvD (GS660_15195, A0A6L8VLM9)
  (2R,3R)-2,3-dihydroxy-3-methylpentanoate = (S)-3-methyl-2-oxopentanoate + H2O [RHEA:27694]
  (2R)-2,3-dihydroxy-3-methylbutanoate = 3-methyl-2-oxobutanoate + H2O [RHEA:24809]
Step 4 of 4: branched-chain-amino-acid transaminase (EC 2.6.1.42). Genes: ilvE (GS660_11090, A0A6L8VGY9)
  L-valine + 2-oxoglutarate = 3-methyl-2-oxobutanoate + L-glutamate [RHEA:24813]
  L-leucine + 2-oxoglutarate = 4-methyl-2-oxopentanoate + L-glutamate [RHEA:18321]
  L-isoleucine + 2-oxoglutarate = (S)-3-methyl-2-oxopentanoate + L-glutamate [RHEA:24801]

Pathway: L-isoleucine biosynthesis (amino-acid biosynthesis) in Frigidibacter albus.
